Phenylalanine degradation III

Organism: Oryza minuta
Source: Plant Reactome R-OMI-1119267; GO: L-phenylalanine catabolic process (GO:0006559)

Inferred computationally, by protein orthology, from the curated rice pathway; names of forms and residue numbers follow that pathway's proteins.

Part of: Amino acid catabolism

Steps, following the curated links (steps without a link are placed after those that make their inputs):

Step 1: Conversion of L-Phe into phenylpyruvate utilizing 2-oxo-glutarate
Inputs: L-Phe + 2OG
Outputs: L-Glu + phenylpyruvate
Compartment: cytosol
Where:
  L-Phe = L-phenylalanine zwitterion
  2OG = 2-oxoglutarate(2-)
  L-Glu = L-glutamate(1-)
  phenylpyruvate = keto-phenylpyruvic acid

Step 2: Conversion of cytosolic phenylpyruvate into phenylacetaldehyde
Inputs: phenylpyruvate
Outputs: CO2 + Phenylacetaldehyde
Compartment: cytosol
Catalysed by: Homologues of PDC2, phenylpyruvate decarboxylase activity (EC 4.1.1.43)
Where:
  Homologues of PDC2 = any of MiLcomp139387_c1_seq1, MiLcomp138937_c0_seq1
Follows, from another pathway: aromatic amino acid transferase (in Phenylalanine biosynthesis I)
Followed by: step 3

Step 3: Conversion of cytosolic phenylacetaldehyde into phenylethanol
Inputs: Phenylacetaldehyde + NADH
Outputs: NAD+ + 2-phenylethanol
Compartment: cytosol
Catalysed by: ADH, alcohol dehydrogenase (NAD+) activity (EC 1.1.1.1)
Where:
  ADH = any of MiLcomp127010_c0_seq1, MiLcomp136413_c1_seq1

Participating genes (4): MiLcomp127010_c0_seq1, MiLcomp136413_c1_seq1, MiLcomp138937_c0_seq1, MiLcomp139387_c1_seq1